Pathway: Teichoic acid biosynthesis - Sphingobium chlorophenolicum
KEGG pathway sch00552
Organism: Sphingobium chlorophenolicum (Prokaryotes > Bacteria > Alphaproteobacteria > Sphingobium)
Projected from a reference pathway through KEGG orthologs, so not all of it need apply to this organism.
Class: Metabolism > Glycan biosynthesis and metabolism

## Reactions
  di-trans,poly-cis-Undecaprenyl diphosphate => di-trans,poly-cis-Undecaprenyl phosphate. di-trans,poly-cis-Undecaprenyl diphosphate + H2O <=> di-trans,poly-cis-Undecaprenyl phosphate + Orthophosphate (R05627, EC 3.6.1.27). Catalysed by undecaprenyl-diphosphatase: Sphch_1903.
  N-Acetyl-alpha-D-glucosaminyl-diphospho-ditrans,octacis-undecaprenol + UDP-N-acetyl-D-mannosamine => N-Acetyl-beta-D-mannosaminyl-(1->4)-N-acetyl-alpha-D-glucosaminyl-diphospho-ditrans,octacis-undecaprenol. UDP-N-acetyl-D-mannosamine + N-Acetyl-alpha-D-glucosaminyl-diphospho-ditrans,octacis-undecaprenol <=> N-Acetyl-beta-D-mannosaminyl-(1->4)-N-acetyl-alpha-D-glucosaminyl-diphospho-ditrans,octacis-undecaprenol + UDP (R06129, EC 2.4.1.187). Catalysed by N-acetylglucosaminyldiphosphoundecaprenol N-acetyl-beta-D-mannosaminyltransferase: Sphch_0972.
